Prephenate biosynthesis in Allocoprococcus comes

Class: Metabolic intermediate biosynthesis. Proteins placed by automatic annotation (unreviewed entries).

Sub-pathway: prephenate from chorismate
Step 1 of 1: chorismate mutase (EC 5.4.99.5); prephenate dehydratase (EC 4.2.1.51). Genes: DWX03_00380 (A0A3R5XAR0)
  chorismate = prephenate [RHEA:13897]
  prephenate + H(+) = 3-phenylpyruvate + CO2 + H2O [RHEA:21648]
